NADH dehydrogenase in Pseudorhizobium banfieldiae NT-26

Genome GCF_000967425.1 (Alphaproteobacteria); 15 of 15 orthologous groups present.

- NuoB, NADH:ubiquinone oxidoreductase 20 kD subunit (chain B) or related Fe-S oxidoreductase (COG0377; EC 7.1.1.2): NT26_RS06085 (WP_052637906.1, 193 aa)
  a ubiquinone + NADH + 5 H(+)(in) = a ubiquinol + NAD(+) + 4 H(+)(out)
- NuoD, NADH:ubiquinone oxidoreductase 49 kD subunit (chain D) (COG0649; EC 7.1.1.2): NT26_RS06095 (WP_052637908.1, 396 aa)
  a ubiquinone + NADH + 5 H(+)(in) = a ubiquinol + NAD(+) + 4 H(+)(out)
- NuoK, NADH:ubiquinone oxidoreductase subunit 11 or 4L (chain K) (COG0713; EC 7.1.1.2): NT26_RS06135 (WP_052637915.1, 102 aa)
  a ubiquinone + NADH + 5 H(+)(in) = a ubiquinol + NAD(+) + 4 H(+)(out)
- NuoA, NADH:ubiquinone oxidoreductase subunit 3 (chain A) (COG0838; EC 7.1.1.2): NT26_RS06080 (WP_052637905.1, 121 aa)
  a ubiquinone + NADH + 5 H(+)(in) = a ubiquinol + NAD(+) + 4 H(+)(out)
- NuoJ, NADH:ubiquinone oxidoreductase subunit 6 (chain J) (COG0839; EC 7.1.1.2): NT26_RS06130 (WP_052637914.1, 204 aa)
  a ubiquinone + NADH + 5 H(+)(in) = a ubiquinol + NAD(+) + 4 H(+)(out)
- NuoC, NADH:ubiquinone oxidoreductase 27 kD subunit (chain C) (COG0852; EC 7.1.1.2): NT26_RS06090 (WP_052637907.1, 200 aa)
  a ubiquinone + NADH + 5 H(+)(in) = a ubiquinol + NAD(+) + 4 H(+)(out)
- NuoH, NADH:ubiquinone oxidoreductase subunit 1 (chain H) (COG1005; EC 7.1.1.2): NT26_RS06120 (WP_052637912.1, 348 aa)
  a ubiquinone + NADH + 5 H(+)(in) = a ubiquinol + NAD(+) + 4 H(+)(out)
- NuoN, NADH:ubiquinone oxidoreductase subunit 2 (chain N) (COG1007; EC 7.1.1.2): NT26_RS06150 (WP_052637918.1, 480 aa)
  a ubiquinone + NADH + 5 H(+)(in) = a ubiquinol + NAD(+) + 4 H(+)(out)
- NuoM, NADH:ubiquinone oxidoreductase subunit 4 (chain M) (COG1008; EC 7.1.1.2): NT26_RS06145 (WP_052637917.1, 503 aa)
  a ubiquinone + NADH + 5 H(+)(in) = a ubiquinol + NAD(+) + 4 H(+)(out)
- NuoL, Membrane H+-translocase/NADH:ubiquinone oxidoreductase subunit 5 (chain L)/Multisubunit Na+/H+ antiporter, MnhA subunit (COG1009; EC 7.1.1.2): NT26_RS04045 (WP_082077628.1, 791 aa), NT26_RS06140 (WP_052637916.1, 666 aa)
  a ubiquinone + NADH + 5 H(+)(in) = a ubiquinol + NAD(+) + 4 H(+)(out)
- NuoG, NADH dehydrogenase/NADH:ubiquinone oxidoreductase 75 kD subunit (chain G) (COG1034; EC 7.1.1.2): NT26_RS06115 (WP_052637911.1, 693 aa)
  a ubiquinone + NADH + 5 H(+)(in) = a ubiquinol + NAD(+) + 4 H(+)(out)
- NuoI, Formate hydrogenlyase subunit 6/NADH:ubiquinone oxidoreductase 23 kD subunit (chain I) (COG1143; EC 7.1.1.2): NT26_RS06125 (WP_052637913.1, 163 aa)
  a ubiquinone + NADH + 5 H(+)(in) = a ubiquinol + NAD(+) + 4 H(+)(out)
- NuoF, NADH:ubiquinone oxidoreductase, NADH-binding 51 kD subunit (chain F) (COG1894; EC 7.1.1.2): NT26_RS06105 (WP_052637909.1, 434 aa), NT26_RS16515 (WP_052640354.1, 518 aa)
  a ubiquinone + NADH + 5 H(+)(in) = a ubiquinol + NAD(+) + 4 H(+)(out)
- NuoE, NADH:ubiquinone oxidoreductase 24 kD subunit (chain E) (COG1905; EC 7.1.1.2): NT26_RS06100 (WP_082077643.1, 315 aa), NT26_RS16520 (WP_052640355.1, 159 aa)
  a ubiquinone + NADH + 5 H(+)(in) = a ubiquinol + NAD(+) + 4 H(+)(out)
- NDUFA12, NADH:ubiquinone oxidoreductase NDUFA12 subunit (Leigh syndrome) (COG3761): NT26_RS06355 (WP_052641915.1, 132 aa)
